# Ribosome - Aminobacterium sp. MB27-C1
KEGG pathway amiz03010
Organism: Aminobacterium sp. MB27-C1 (Prokaryotes > Bacteria > Synergistota > Aminobacterium)
Genes are placed on KEGG's reference pathway by orthology. The organism may not use every step.
Class: Genetic Information Processing > Translation

[Genes]
- RBH88_05035: S1 RNA-binding domain-containing protein [K02945]
- rpsB (RBH88_04425): 30S ribosomal protein S2 [K02967]
- rpsC (RBH88_07120): 30S ribosomal protein S3 [K02982]
- rpsD (RBH88_07010): 30S ribosomal protein S4 [K02986]
- rpsE (RBH88_07065): 30S ribosomal protein S5 [K02988]
- rpsF (RBH88_02750): 30S ribosomal protein S6 [K02990]
- rpsG (RBH88_07170): 30S ribosomal protein S7 [K02992]
- rpsH (RBH88_07080): 30S ribosomal protein S8 [K02994]
- rpsI (RBH88_09280): 30S ribosomal protein S9 [K02996]
- rpsJ (RBH88_07155): 30S ribosomal protein S10 [K02946]
- rpsK (RBH88_07015): 30S ribosomal protein S11 [K02948]
- rpsL (RBH88_07175): 30S ribosomal protein S12 [K02950]
- rpsM (RBH88_07020): 30S ribosomal protein S13 [K02952]
- RBH88_07085: type Z 30S ribosomal protein S14 [K02954]
- rpsO (RBH88_06685): 30S ribosomal protein S15 [K02956]
- rpsP (RBH88_07585): 30S ribosomal protein S16 [K02959]
- rpsQ (RBH88_07105): 30S ribosomal protein S17 [K02961]
- rpsR (RBH88_02760): 30S ribosomal protein S18 [K02963]
- rpsS (RBH88_07130): 30S ribosomal protein S19 [K02965]
- rpsT (RBH88_06740): 30S ribosomal protein S20 [K02968]
- rpsU (RBH88_02680): 30S ribosomal protein S21 [K02970]
- rplA (RBH88_09195): 50S ribosomal protein L1 [K02863]
- rplB (RBH88_07135): 50S ribosomal protein L2 [K02886]
- rplC (RBH88_07150): 50S ribosomal protein L3 [K02906]
- rplD (RBH88_07145): 50S ribosomal protein L4 [K02926]
- rplE (RBH88_07090): 50S ribosomal protein L5 [K02931]
- rplF (RBH88_07075): 50S ribosomal protein L6 [K02933]
- rplL (RBH88_09185): 50S ribosomal protein L7/L12 [K02935]
- rplI (RBH88_02770): 50S ribosomal protein L9 [K02939]
- rplJ (RBH88_09190): 50S ribosomal protein L10 [K02864]
- rplK (RBH88_09200): 50S ribosomal protein L11 [K02867]
- rplM (RBH88_09285): 50S ribosomal protein L13 [K02871]
- rplN (RBH88_07100): 50S ribosomal protein L14 [K02874]
- rplO (RBH88_07055): 50S ribosomal protein L15 [K02876]
- rplP (RBH88_07115): 50S ribosomal protein L16 [K02878]
- rplQ (RBH88_07000): 50S ribosomal protein L17 [K02879]
- rplR (RBH88_07070): 50S ribosomal protein L18 [K02881]
- rplS (RBH88_07565): 50S ribosomal protein L19 [K02884]
- rplT (RBH88_06655): 50S ribosomal protein L20 [K02887]
- rplU (RBH88_05835): 50S ribosomal protein L21 [K02888]
- rplV (RBH88_07125): 50S ribosomal protein L22 [K02890]
- rplW (RBH88_07140): 50S ribosomal protein L23 [K02892]
- rplX (RBH88_07095): 50S ribosomal protein L24 [K02895]
- RBH88_06435: 50S ribosomal protein L25 [K02897]
- rpmA (RBH88_05845): 50S ribosomal protein L27 [K02899]
- rpmB (RBH88_05800): 50S ribosomal protein L28 [K02902]
- rpmC (RBH88_07110): 50S ribosomal protein L29 [K02904]
- rpmD (RBH88_07060): 50S ribosomal protein L30 [K02907]
- rpmE (RBH88_06575): 50S ribosomal protein L31 [K02909]
- rpmF (RBH88_04790): 50S ribosomal protein L32 [K02911]
- rpmG (RBH88_09220): 50S ribosomal protein L33 [K02913]
- rpmH (RBH88_06730): 50S ribosomal protein L34 [K02914]
- rpmI (RBH88_06660): 50S ribosomal protein L35 [K02916]
- rpmJ (RBH88_07025): 50S ribosomal protein L36 [K02919]
- RBH88_07180: ribosomal L7Ae/L30e/S12e/Gadd45 family protein [K07590]
